Organism: Endocarpon pusillum Z07020. Proteins placed by automatic annotation (unreviewed entries).

Other members. Genes: EPUS_08928 (U1HJZ0)

Pathway: L-alanine degradation via transaminase pathway (amino-acid degradation) in Endocarpon pusillum Z07020.
